Galactose metabolism in Mycobacteroides franklinii

Class: Carbohydrate metabolism. Proteins placed by automatic annotation (unreviewed entries).

Member: UDP-glucose--hexose-1-phosphate uridylyltransferase (EC 2.7.7.12). Genes: galT (CCUG63697_02955, A0A4R8RAH2)
  alpha-D-galactose 1-phosphate + UDP-alpha-D-glucose = alpha-D-glucose 1-phosphate + UDP-alpha-D-galactose [RHEA:13989]
